AGORA2 Streptococcus uberis 0140J: Pentose phosphate pathway
Organism: Streptococcus uberis 0140J
17 reactions and 23 genes.

1. Deoxyribokinase, EC 2.7.1.15
   ATP + 2-deoxy-D-ribose -> 2-deoxy-D-ribose 5-phosphate(2-) + ADP + H+  (cytosol)
   Genes: g.405.peg.671

2. 2-Deoxy-D-ribose-5-phosphate acetaldehyde-lyase, EC 4.1.2.4
   2-deoxy-D-ribose 5-phosphate(2-) <-> Acetaldehyde + Glyceraldehyde 3-phosphate  (cytosol)
   Genes: g.405.peg.1466

3. 2-dehydro-3-deoxy-D-gluconate-6-phosphate, EC 4.1.2.14
   2-Dehydro-3-deoxy-D-gluconate 6-phosphate <-> Glyceraldehyde 3-phosphate + Pyruvate  (cytosol)
   Genes: 218495.5.1173_1.peg or 218495.5.1561_1.peg

4. Transaldolase, EC 2.2.1.2
   Glyceraldehyde 3-phosphate + Sedoheptulose 7-phosphate <-> D-Erythrose 4-phosphate + D-Fructose 6-phosphate  (cytosol)
   Genes: 218495.5.1394_41.peg or 218495.5.274_41.peg

5. Sedoheptulose 1,7-bisphosphate D-glyceraldehyde-3-phosphate-lyase, EC 4.1.2.13
   Sedoheptulose 1,7-bisphosphate <-> Dihydroxyacetone phosphate + D-Erythrose 4-phosphate  (cytosol)
   Genes: g.405.peg.1093

6. Transketolase, EC 2.2.1.1
   D-Erythrose 4-phosphate + D-xylulose 5-phosphate(2-) <-> D-Fructose 6-phosphate + Glyceraldehyde 3-phosphate  (cytosol)
   Genes: 218495.5.1393_42.peg or 218495.5.1716_43.peg or 218495.5.1717_44.peg or 218495.5.275_42.peg

7. Transketolase, EC 2.2.1.1
   alpha-D-Ribose 5-phosphate + D-xylulose 5-phosphate(2-) <-> Glyceraldehyde 3-phosphate + Sedoheptulose 7-phosphate  (cytosol)
   Genes: 218495.5.1393_42.peg or 218495.5.1716_43.peg or 218495.5.1717_44.peg or 218495.5.275_42.peg

8. ATPSedoheptulose 7-phosphate 1-phosphotransferase, EC 2.7.1.11
   ATP + Sedoheptulose 7-phosphate -> ADP + H+ + Sedoheptulose 1,7-bisphosphate  (cytosol)
   Genes: g.405.peg.1189 or g.405.peg.63

9. 2-Deoxy-D-Ribose 1-Phosphate 1, 5-Phosphomutase Ec:5.4.2.7
   2-Deoxy-D-ribose 1-phosphate <-> 2-deoxy-D-ribose 5-phosphate(2-)  (cytosol)
   Genes: g.405.peg.46

10. gluconokinase, EC 2.7.1.12
   ATP + D-gluconate -> 6-Phospho-D-gluconate + ADP + H+  (cytosol)
   Genes: g.405.peg.74 or g.405.peg.74

11. Phosphogluconate Dehydrogenase, EC 1.1.1.351, 1.1.1.44
   6-Phospho-D-gluconate + NADP+ -> CO2 + NADPH + D-ribulose 5-phosphate(2-)  (cytosol)
   Genes: 218495.5.187_18.peg

12. Ribulose 5-Phosphate 3-Epimerase, EC 5.1.3.1
   D-ribulose 5-phosphate(2-) <-> D-xylulose 5-phosphate(2-)  (cytosol)
   Genes: g.405.peg.369 or g.405.peg.972

13. Ribose-5-Phosphate Isomerase, EC 5.3.1.6
   alpha-D-Ribose 5-phosphate <-> D-ribulose 5-phosphate(2-)  (cytosol)
   Genes: 218495.5.1018_39.peg

14. 6-Phosphogluconolactonase, EC 3.1.1.31
   6-phospho-D-glucono-1,5-lactone + H2O -> 6-Phospho-D-gluconate + H+  (cytosol)
   Genes: 218495.5.1086_32.peg

15. Phosphopentomutase, EC 5.4.2.-, 5.4.2.2, 5.4.2.7
   alpha-D-Ribose 1-phosphate <-> alpha-D-Ribose 5-phosphate  (cytosol)
   Genes: g.405.peg.46 or g.405.peg.1511

16. Phosphoribosylpyrophosphate Synthetase, EC 2.7.6.1
   ATP + alpha-D-Ribose 5-phosphate <-> AMP + H+ + 5-Phospho-alpha-D-ribose 1-diphosphate  (cytosol)
   Genes: g.405.peg.1752 or g.405.peg.785

17. Ribokinase, EC 2.7.1.15
   ATP + D-ribose -> ADP + H+ + alpha-D-Ribose 5-phosphate  (cytosol)
   Genes: g.405.peg.671

Genes: g.405.peg.671, g.405.peg.1466, 218495.5.1173_1.peg, 218495.5.1561_1.peg, g.405.peg.1093, 218495.5.187_18.peg, g.405.peg.74, g.405.peg.1189, g.405.peg.63, 218495.5.1086_32.peg, g.405.peg.46, g.405.peg.1511, g.405.peg.1752, g.405.peg.785, g.405.peg.369, g.405.peg.972, 218495.5.1018_39.peg, 218495.5.1394_41.peg, 218495.5.274_41.peg, 218495.5.1393_42.peg, 218495.5.1716_43.peg, 218495.5.1717_44.peg, 218495.5.275_42.peg